Ribosome - Brucella inopinata
KEGG pathway bio03010
Organism: Brucella inopinata (Prokaryotes > Bacteria > Alphaproteobacteria > Brucella)
Derived from the reference map by orthology, which does not show that the pathway is active here.
Class: Genetic Information Processing > Translation

## Genes
* BR141012304_10853: 16S ribosomal RNA [K01977]
* BR141012304_11055: 16S ribosomal RNA [K01977]
* BR141012304_20885: 16S ribosomal RNA [K01977]
* BR141012304_10856: 23S ribosomal RNA [K01980]
* BR141012304_11058: 23S ribosomal RNA [K01980]
* BR141012304_20882: 23S ribosomal RNA [K01980]
* BR141012304_10857: 5S ribosomal RNA [K01985]
* BR141012304_11059: 5S ribosomal RNA [K01985]
* BR141012304_20881: 5S ribosomal RNA [K01985]
* BR141012304_10533: RNA-binding S1 domain-containing protein [K02945]
* rpsB (BR141012304_11526): 30S ribosomal protein S2 [K02967]
* rpsC (BR141012304_11466): 30S ribosomal protein S3 [K02982]
* rpsD (BR141012304_11827): 30S ribosomal protein S4 [K02986]
* rpsE (BR141012304_11477): 30S ribosomal protein S5 [K02988]
* rpsF (BR141012304_10106): 30S ribosomal protein S6 [K02990]
* rpsG (BR141012304_11456): 30S ribosomal protein S7 [K02992]
* rpsH (BR141012304_11474): 30S ribosomal protein S8 [K02994]
* rpsI (BR141012304_11860): 30S ribosomal protein S9 [K02996]
* rpsJ (BR141012304_11459): 30S ribosomal protein S10 [K02946]
* rpsK (BR141012304_11483): 30S ribosomal protein S11 [K02948]
* rpsL (BR141012304_11455): 30S ribosomal protein S12 [K02950]
* rpsM (BR141012304_11482): 30S ribosomal protein S13 [K02952]
* rpsN (BR141012304_11473): 30S ribosomal protein S14 [K02954]
* rpsO (BR141012304_10578): 30S ribosomal protein S15 [K02956]
* rpsP (BR141012304_10894): 30S ribosomal protein S16 [K02959]
* rpsQ (BR141012304_11469): 30S ribosomal protein S17 [K02961]
* rpsR (BR141012304_10107): 30S ribosomal protein S18 [K02963]
* rpsS (BR141012304_11464): 30S ribosomal protein S19 [K02965]
* rpsT (BR141012304_10559): 30S ribosomal protein S20 [K02968]
* rpsU (BR141012304_20054): 30S ribosomal protein S21 [K02970]
* rplA (BR141012304_11449): 50S ribosomal protein L1 [K02863]
* rplB (BR141012304_11463): 50S ribosomal protein L2 [K02886]
* rplC (BR141012304_11460): 50S ribosomal protein L3 [K02906]
* rplD (BR141012304_11461): 50S ribosomal protein L4 [K02926]
* rplE (BR141012304_11472): 50S ribosomal protein L5 [K02931]
* rplF (BR141012304_11475): 50S ribosomal protein L6 [K02933]
* rplI (BR141012304_10109): 50S ribosomal protein L9 [K02939]
* rplJ (BR141012304_11450): 50S ribosomal protein L10 [K02864]
* rplK (BR141012304_11448): 50S ribosomal protein L11 [K02867]
* rplL (BR141012304_11451): 50S ribosomal protein L7/L12 [K02935]
* rplM (BR141012304_11859): 50S ribosomal protein L13 [K02871]
* rplN (BR141012304_11470): 50S ribosomal protein L14 [K02874]
* rplO (BR141012304_11479): 50S ribosomal protein L15 [K02876]
* rplP (BR141012304_11467): 50S ribosomal protein L16 [K02878]
* rplQ (BR141012304_11485): 50S ribosomal protein L17 [K02879]
* rplR (BR141012304_11476): 50S ribosomal protein L18 [K02881]
* rplS (BR141012304_10811): 50S ribosomal protein L19 [K02884]
* rplT (BR141012304_10621): 50S ribosomal protein L20 [K02887]
* rplU (BR141012304_10869): 50S ribosomal protein L21 [K02888]
* rplV (BR141012304_11465): 50S ribosomal protein L22 [K02890]
* rplW (BR141012304_11462): 50S ribosomal protein L23 [K02892]
* rplX (BR141012304_11471): 50S ribosomal protein L24 [K02895]
* BR141012304_11178: 50S ribosomal protein L25 [K02897]
* rpmA (BR141012304_10870): 50S ribosomal protein L27 [K02899]
* rpmB (BR141012304_10711): 50S ribosomal protein L28 [K02902]
* rpmC (BR141012304_11468): 50S ribosomal protein L29 [K02904]
* rpmD (BR141012304_11478): 50S ribosomal protein L30 [K02907]
* rpmE (BR141012304_10986): 50S ribosomal protein L31 [K02909]
* rpmF (BR141012304_10936): 50S ribosomal protein L32 [K02911]
* rpmG (BR141012304_20421): 50S ribosomal protein L33 [K02913]
* rpmI (BR141012304_10622): 50S ribosomal protein L35 [K02916]
